# RNA processing > RNA surveillance > exosome complex > associated co-factor activities > poly(A) RNA polymerase (TRF4)

Organism: Magnolia biondii
Source: MapMan bin assignment (PLAZA 5.0)

Genes assigned to this bin (1):
- MBI07_g32654_MAGBIO

Identifier: 16.4.1.2.5
Parent bin: RNA processing > RNA surveillance > exosome complex > associated co-factor activities
